One subsystem of AGORA2 Micrococcus luteus NDB3Y10, a genome-scale metabolic model of Micrococcus luteus NDB3Y10, version 2.01: 5 reactions and 6 genes.
Reactions are grouped by the subsystem they have in other AGORA2 strains.

- ATP + H+ + Propionate => Propinol adenylate + Diphosphate in the cytoplasm. Propanoate:CoA ligase (AMP-forming) irreversible, encoded by Micrococcus_luteus_NDB3Y10__.RAST.CDS.2392 or Micrococcus_luteus_NDB3Y10__.RAST.CDS.2178 or Micrococcus_luteus_NDB3Y10__.RAST.CDS.2270 or Micrococcus_luteus_NDB3Y10__.RAST.CDS.1113.
- Propinol adenylate + CoA <=> AMP + H+ + Propanoyl-CoA in the cytoplasm. Propinol Adenylate:Coa Ligase (AMP-Forming) Ec:6.2.1.17 Ec:6.2.1.1, encoded by Micrococcus_luteus_NDB3Y10__.RAST.CDS.2270 or Micrococcus_luteus_NDB3Y10__.RAST.CDS.1113 or Micrococcus_luteus_NDB3Y10__.RAST.CDS.2392 or Micrococcus_luteus_NDB3Y10__.RAST.CDS.2178.
- ATP + D-glycerate => 3-Phospho-D-glycerate + ADP + H+ in the cytoplasm. ATP:(R)-Glycerate 3-Phosphotransferase Ec:2.7.1.31, encoded by Micrococcus_luteus_NDB3Y10__.RAST.CDS.1406.
- Isocitrate + NADP+ <=> oxalatosuccinate(3-) + H+ + NADPH in the cytoplasm. Isocitrate:NADP+ Oxidoreductase (Decarboxylating) Ec:1.1.1.42, encoded by Micrococcus_luteus_NDB3Y10__.RAST.CDS.521.
- oxalatosuccinate(3-) + H+ => 2-Oxoglutarate + CO2 in the cytoplasm. Oxalosuccinate:NADP+ Oxidoreductase (Decarboxylating) Ec:1.1.1.42, encoded by Micrococcus_luteus_NDB3Y10__.RAST.CDS.521.

Genes: Micrococcus_luteus_NDB3Y10__.RAST.CDS.521, Micrococcus_luteus_NDB3Y10__.RAST.CDS.2270, Micrococcus_luteus_NDB3Y10__.RAST.CDS.1113, Micrococcus_luteus_NDB3Y10__.RAST.CDS.2392, Micrococcus_luteus_NDB3Y10__.RAST.CDS.2178, Micrococcus_luteus_NDB3Y10__.RAST.CDS.1406

Subsystem: Unassigned